Phosphatidylethanolamine biosynthesis in Panacagrimonas perspica

Class: Phospholipid metabolism. Proteins placed by automatic annotation (unreviewed entries).

Sub-pathway: phosphatidylethanolamine from CDP-diacylglycerol
Step 2 of 2: phosphatidylserine decarboxylase (EC 4.1.1.65). Genes: psd (DFR24_1921, A0A4R7PE94)
  a 1,2-diacyl-sn-glycero-3-phospho-L-serine + H(+) = a 1,2-diacyl-sn-glycero-3-phosphoethanolamine + CO2 [RHEA:20828]
